Polypeptide chain elongation in Filimonas effusa

Class: Protein biosynthesis. Proteins placed by automatic annotation (unreviewed entries).

Other members. Genes: efp (ESB13_12090, A0A4Q1D5H3)
